AMP biosynthesis via de novo pathway in Mycolicibacterium neworleansense

Class: Purine metabolism. Proteins placed by automatic annotation (unreviewed entries).

Sub-pathway: AMP from IMP
Step 1 of 2: adenylosuccinate synthase (EC 6.3.4.4). Genes: purA (BN2156_03430, A0A0H5RQW5)
  IMP + L-aspartate + GTP = N(6)-(1,2-dicarboxyethyl)-AMP + GDP + phosphate + 2 H(+) [RHEA:15753]
Step 2 of 2: adenylosuccinate lyase (EC 4.3.2.2). Genes: BN2156_05835 (A0A0H5RZG0)
  (2S)-2-[5-amino-1-(5-phospho-beta-D-ribosyl)imidazole-4-carboxamido]succinate = 5-amino-1-(5-phospho-beta-D-ribosyl)imidazole-4-carboxamide + fumarate [RHEA:23920]
  N(6)-(1,2-dicarboxyethyl)-AMP = fumarate + AMP [RHEA:16853]
